Pyrimidine degradation in Natronomonas pharaonis DSM 2160

Genome GCF_000026045.1 (Euryarchaeota); 6 of 7 orthologous groups present.

- SsuD, Pyrimidine monooxygenase RutA (COG2141; EC 1.14.99.46): NP_RS02640 (WP_011322254.1, 329 aa), NP_RS04735 (WP_011322674.1, 332 aa), NP_RS06920 (WP_011323118.1, 339 aa), NP_RS10810 (WP_011323894.1, 333 aa)
  (1) uracil + FMNH2 + NADH + O2 = (Z)-3-ureidoacrylate + FMN + NAD(+) + H2O + H(+). (2) thymine + FMNH2 + NADH + O2 = (Z)-2-methylureidoacrylate + FMN + NAD(+) + H2O + H(+)
- PncA, Ureidoacrylate amidohydrolase (COG1335; EC 3.5.1.110): NP_RS02935 (WP_011322312.1, 191 aa), NP_RS03185 (WP_011322363.1, 196 aa), NP_RS13700 (WP_011324485.1, 208 aa)
  (1) (Z)-3-ureidoacrylate + H2O + H(+) = (Z)-3-aminoacrylate + NH4(+) + CO2. (2) (Z)-2-methylureidoacrylate + H2O + H(+) = (Z)-2-methylaminoacrylate + NH4(+) + CO2
- RidA, Enamine deaminase RidA (COG0251; EC 3.5.99.10): NP_RS01445 (WP_011322010.1, 127 aa)
  (1) 2-iminobutanoate + H2O = 2-oxobutanoate + NH4(+). (2) 2-iminopropanoate + H2O = pyruvate + NH4(+)
- NfnB, Malonic semialdehyde reductase (COG0778; EC 1.1.1.298): NP_RS00440 (WP_011321818.1, 223 aa)
  3-hydroxypropanoate + NADP(+) = 3-oxopropanoate + NADPH + H(+)
- YdfG, 3-hydroxy acid dehydrogenase (COG4221; 1.1.1.298;EC 1.1.1.381): NP_RS08780 (WP_232503966.1, 249 aa)
  3-hydroxypropanoate + NADP(+) = 3-oxopropanoate + NADPH + H(+); L-allo-threonine + NADP(+) = aminoacetone + CO2 + NADPH
- RutF, NADH-flavin reductase (COG1853; EC 1.5.1.42): NP_RS13205 (WP_011324384.1, 207 aa)
  FMNH2 + NAD(+) = FMN + NADH + 2 H(+)
Not found in this genome: UraA (COG2233)
